DUMP biosynthesis in Sinosuthora webbiana

Class: Pyrimidine metabolism. Proteins placed by automatic annotation (unreviewed entries).

Sub-pathway: dUMP from dCTP (dUTP route)
Step 2 of 2: dUTP diphosphatase (EC 3.6.1.23). Genes: Dut (SINWEB_R05006, A0A7K4UJW4)
  dUTP + H2O = dUMP + diphosphate + H(+) [RHEA:10248]
